Organism: Porphyromonas loveana. Proteins placed by automatic annotation (unreviewed entries).

Member: tRNA (guanine(46)-N(7))-methyltransferase (EC 2.1.1.33). Genes: trmB (C7382_10960, A0A2U1FAU7)
  guanosine(46) in tRNA + S-adenosyl-L-methionine = N(7)-methylguanosine(46) in tRNA + S-adenosyl-L-homocysteine [RHEA:42708]

Pathway: N(7)-methylguanine-tRNA biosynthesis (trna modification) in Porphyromonas loveana.
